Galactose metabolism in Gabonia massiliensis DSM 100571
Subsystem of AGORA2 Gabonia massiliensis DSM 100571, a genome-scale metabolic model of Gabonia massiliensis DSM 100571, version 2.01. It holds 4 reactions and 19 genes.
Reactions are grouped by the subsystem they have in other AGORA2 strains.

- D-Glucose 1-phosphate + H+ + UTP <-> Diphosphate + UDPglucose in the cytoplasm. UTP-Glucose-1-Phosphate Uridylyltransferase (EC 2.7.7.9), no gene assigned.
- UDPglucose <-> UDP-D-galactose(2-) in the cytoplasm. UDPglucose 4-Epimerase (EC 5.1.3.2), encoded by BN2628_RS14920 or BN2628_RS08610.
- H2O + Lactose -> D-Galactose + D-glucose in the cytoplasm. b-galactosidase (EC 3.2.1.23), encoded by BN2628_RS11490 or BN2628_RS15850 or BN2628_RS13060 or BN2628_RS00360 or BN2628_RS14055 or BN2628_RS00410 or BN2628_RS02525 or BN2628_RS15705 or BN2628_RS16250 or BN2628_RS08930 or BN2628_RS10655 or BN2628_RS04295 or BN2628_RS07170 or BN2628_RS12450 or BN2628_RS15875 or BN2628_RS04215.
- ATP + D-Galactose -> ADP + D-galactopyranose 1-phosphate + H+ in the cytoplasm. Galactokinase (EC 2.7.1.6), encoded by BN2628_RS14115.